Oxidative Phosphorylation in Marinagarivorans algicola Z1
Subsystem of EMBL GEMs Marinagarivorans algicola Z1, a genome-scale metabolic model of Marinagarivorans algicola Z1. It holds 15 reactions and 29 genes.
The model file names no subsystems; reactions are grouped by the subsystem or pathway that their identifiers have in BiGG, VMH, KEGG or MetaCyc, so a group may be only a fragment of its pathway.

reaction | equation | compartment | EC | gene rule | PMID
ATP synthase (four protons for one ATP) (periplasm) | ADP [cytosol] + Phosphate [cytosol] + 4 H+ [periplasm] -> ATP [cytosol] + 3 H+ [cytosol] + H2O [cytosol] | several | 3.6.3.14 | WP_053981664.1 and WP_053981665.1 and WP_053981666.1 and WP_053981667.1 and WP_053981668.1 and WP_053981669.1 and WP_053981670.1 and WP_053981671.1 | -
Cytochrome oxidase bd (ubiquinol-8: 2 protons) (periplasm) | 2 H+ [cytosol] + 0.5 O2 [cytosol] + Ubiquinol-8 [cytosol] -> H2O [cytosol] + Ubiquinone-8 [cytosol] + 2 H+ [periplasm] | several | - | WP_053981334.1 and WP_053981335.1 | -
Glucose dehydrogenase (ubiquinone-8 as acceptor) (periplasm) | Ubiquinone-8 [cytosol] + D-Glucose [periplasm] + H2O [periplasm] -> Ubiquinol-8 [cytosol] + D-Gluconate [periplasm] + H+ [periplasm] | several | - | WP_053980414.1 | -
L-Lactate dehydrogenase (ubiquinone) | L-Lactate + Ubiquinone-8 -> Pyruvate + Ubiquinol-8 | cytosol | 1.1.2.3 | WP_053981890.1 | -
L-Lactate dehydrogenase (menaquinone) | L-Lactate + Menaquinone 8 -> Menaquinol 8 + Pyruvate | cytosol | 1.1.2.3 | WP_053981890.1 | -
NADH dehydrogenase (menaquinone-8 & 0 protons) | H+ + Menaquinone 8 + Nicotinamide adenine dinucleotide - reduced -> Menaquinol 8 + Nicotinamide adenine dinucleotide | cytosol | - | WP_053979312.1 | -
NADPH Quinone Reductase (Ubiquinone-8) | H+ + Nicotinamide adenine dinucleotide phosphate - reduced + Ubiquinone-8 -> Nicotinamide adenine dinucleotide phosphate + Ubiquinol-8 | cytosol | - | WP_053979235.1 | -
NADPH Quinone Reductase (Menaquinone-8) | H+ + Menaquinone 8 + Nicotinamide adenine dinucleotide phosphate - reduced -> Menaquinol 8 + Nicotinamide adenine dinucleotide phosphate | cytosol | - | WP_053979312.1 | -
NAD transhydrogenase | Nicotinamide adenine dinucleotide + Nicotinamide adenine dinucleotide phosphate - reduced -> Nicotinamide adenine dinucleotide - reduced + Nicotinamide adenine dinucleotide phosphate | cytosol | 1.6.1.3 | WP_053979265.1 or WP_053980204.1 | -
QRr | H+ + Nicotinamide adenine dinucleotide phosphate - reduced + Ubiquinone -> Nicotinamide adenine dinucleotide phosphate + Ubiquinol | cytosol | - | WP_053981715.1 | -
Succinate dehydrogenase (irreversible) | Ubiquinone-8 + Succinate -> Fumarate + Ubiquinol-8 | cytosol | - | WP_053979350.1 and WP_053979351.1 and WP_053979352.1 and WP_053979353.1 | -
Trimethylamine N-oxide reductase (demethylmenaquinol 8) | 2-Demethylmenaquinol 8 [cytosol] + H+ [extracellular space] + Trimethylamine N-oxide [extracellular space] -> 2-Demethylmenaquinone 8 [cytosol] + H2O [extracellular space] + Trimethylamine [extracellular space] | several | - | - | -
Thioredoxin reductase (NADPH) | H+ + Nicotinamide adenine dinucleotide phosphate - reduced + Oxidized thioredoxin -> Nicotinamide adenine dinucleotide phosphate + Reduced thioredoxin | cytosol | 1.8.1.9 | WP_053979969.1 or WP_053981069.1 or WP_082354010.1 or (WP_053979789.1 and WP_053979969.1) | -
CYO1a | 2 H+ [cytosol] + 2 Ferricytochrome c [cytosol] + Ubiquinol [cytosol] -> 2 H+ [extracellular space] + 2 Ferrocytochrome c C42H53FeN8O6S2 [cytosol] + Ubiquinone [cytosol] | several | - | - | -
CYO1b | 0.5 O2 + 2 Ferrocytochrome c C42H53FeN8O6S2 -> H2O + 2 Ferricytochrome c | cytosol | - | WP_053980377.1 and WP_053980378.1 and WP_053980379.1 and WP_053980429.1 | -